# Protein export - Aetokthonos hydrillicola Thurmond2011 Thurmond2011
KEGG pathway ahyd03060
Organism: Aetokthonos hydrillicola Thurmond2011 Thurmond2011 (Prokaryotes > Bacteria > Cyanobacteriota > Nostocales)
The steps and any description are KEGG's general ones. This genome's genes are matched to them by orthology.
Only part of this genome's gene assignments is listed here.
Class: Genetic Information Processing > Folding, sorting and degradation

[Genes]
- ffs (G7B40_019350): signal recognition particle 4.5S RNA [K01983]
- secG (G7B40_032845): preprotein translocase subunit SecG [K03075]
